# Arginine and proline metabolism - Parvibaculum lavamentivorans
KEGG pathway pla00330
Organism: Parvibaculum lavamentivorans (Prokaryotes > Bacteria > Alphaproteobacteria > Parvibaculum)
Derived from the reference map by orthology, which does not show that the pathway is active here.
Class: Metabolism > Amino acid metabolism

Proline biosynthesis, glutamate => proline (module M00015, complete in this genome):
(1) L-Glutamate => L-Glutamyl 5-phosphate. ATP + L-Glutamate <=> ADP + L-Glutamyl 5-phosphate (R00239, EC 2.7.2.11). Catalysed by glutamate 5-kinase: Plav_1479.
(2) L-Glutamyl 5-phosphate => L-Glutamate 5-semialdehyde. L-Glutamate 5-semialdehyde + Orthophosphate + NADP+ <=> L-Glutamyl 5-phosphate + NADPH + H+ (R03313, EC 1.2.1.41). Catalysed by glutamate-5-semialdehyde dehydrogenase: Plav_1478.
(3) L-Glutamate 5-semialdehyde <=> (S)-1-Pyrroline-5-carboxylate. L-Glutamate 5-semialdehyde <=> (S)-1-Pyrroline-5-carboxylate + H2O (R03314). Non-enzymatic.
(4) (S)-1-Pyrroline-5-carboxylate <=> L-Proline. L-Proline + NADP+ <=> (S)-1-Pyrroline-5-carboxylate + NADPH + H+ (R01251, EC 1.5.1.2). Catalysed by pyrroline-5-carboxylate reductase: Plav_2265.

Polyamine biosynthesis, arginine => agmatine => putrescine => spermidine (module M00133, partly present):
(1) L-Arginine => Agmatine. Reaction R00566. No gene is listed for this step.
(2) Agmatine => Putrescine. Reaction R01157. No gene is listed for this step.
(3) New starting compound: S-Adenosyl-L-methionine => S-Adenosylmethioninamine. S-Adenosyl-L-methionine + H+ <=> S-Adenosylmethioninamine + CO2 (R00178, EC 4.1.1.50). Catalysed by S-adenosylmethionine decarboxylase: Plav_0582.
(4) S-Adenosylmethioninamine + Putrescine => Spermidine. S-Adenosylmethioninamine + Putrescine <=> 5'-Methylthioadenosine + Spermidine (R01920, EC 2.5.1.16). Catalysed by spermidine synthase: Plav_0583.

GABA biosynthesis, eukaryotes, putrescine => GABA (module M00135, partly present):
(1) Putrescine => N-Acetylputrescine. Reaction R01156. No gene is listed for this step.
(2) N-Acetylputrescine => N4-Acetylaminobutanal. N-Acetylputrescine + H2O + Oxygen <=> N4-Acetylaminobutanal + Ammonia + Hydrogen peroxide (R04025, EC 1.4.3.4). Catalysed by monoamine oxidase: Plav_2453.
(3) N4-Acetylaminobutanal => 4-Acetamidobutanoate. N4-Acetylaminobutanal + NAD+ + H2O <=> 4-Acetamidobutanoate + NADH + H+ (R05050, EC 1.2.1.3). Catalysed by aldehyde dehydrogenase (NAD+): Plav_0166, Plav_1859.
(4) 4-Acetamidobutanoate => 4-Aminobutanoate. Reaction R01987. No gene is listed for this step.

Further reactions:
gamma-L-Glutamylputrescine => gamma-Glutamyl-gamma-aminobutyraldehyde. gamma-L-Glutamylputrescine + H2O + Oxygen <=> gamma-Glutamyl-gamma-aminobutyraldehyde + Ammonia + Hydrogen peroxide (R07415, EC 1.4.3.-). Catalysed by gamma-glutamylputrescine oxidase: Plav_2625.
(S)-1-Pyrroline-5-carboxylate <=> L-Proline. L-Proline + NAD+ <=> (S)-1-Pyrroline-5-carboxylate + NADH + H+ (R01248, EC 1.5.1.2). Catalysed by pyrroline-5-carboxylate reductase: Plav_2265.
L-Ornithine => Putrescine. L-Ornithine <=> Putrescine + CO2 (R00670, EC 4.1.1.17). Catalysed by ornithine decarboxylase: Plav_2895, Plav_3234.
4-Guanidinobutanamide => 4-Guanidinobutanoate. 4-Guanidinobutanamide + H2O <=> 4-Guanidinobutanoate + Ammonia (R03180, EC 3.5.1.4). Catalysed by amidase: Plav_0798, Plav_2598, Plav_3042, Plav_3043.
Agmatine => N-Carbamoylputrescine. Agmatine + H2O <=> N-Carbamoylputrescine + Ammonia (R01416, EC 3.5.3.12). Catalysed by agmatine deiminase: Plav_1144, Plav_2804.
N-Carbamoylputrescine => Putrescine. N-Carbamoylputrescine + H2O <=> Putrescine + CO2 + Ammonia (R01152, EC 3.5.1.53). Catalysed by N-carbamoylputrescine amidase: Plav_1141.
4-Aminobutyraldehyde => 4-Aminobutanoate. 4-Aminobutyraldehyde + NADP+ + H2O <=> 4-Aminobutanoate + NADPH + H+ (R01986, EC 1.2.1.3). Catalysed by aldehyde dehydrogenase (NAD+): Plav_0166, Plav_1859.
4-Aminobutyraldehyde => 4-Aminobutanoate. 4-Aminobutyraldehyde + NAD+ + H2O <=> 4-Aminobutanoate + NADH + H+ (R02549, EC 1.2.1.3). Catalysed by aldehyde dehydrogenase (NAD+): Plav_0166, Plav_1859.
Putrescine => 4-Aminobutyraldehyde. Putrescine + Pyruvate <=> 4-Aminobutyraldehyde + L-Alanine (R08714, EC 2.6.1.113). Catalysed by putrescine---pyruvate transaminase: Plav_1296.
Creatinine <=> Creatine. Creatinine + H2O <=> Creatine (R01884, EC 3.5.2.10). Catalysed by creatinine amidohydrolase: Plav_1337, Plav_1638.
N-Methylhydantoin <=> N-Carbamoylsarcosine. ATP + N-Methylhydantoin + 2 H2O <=> ADP + Orthophosphate + N-Carbamoylsarcosine (R03187, EC 3.5.2.14). Catalysed by N-methylhydantoinase A: Plav_1151.
L-1-Pyrroline-3-hydroxy-5-carboxylate => Hydroxyproline. Hydroxyproline + NAD+ <=> L-1-Pyrroline-3-hydroxy-5-carboxylate + NADH + H+ (R03291, EC 1.5.1.2). Catalysed by pyrroline-5-carboxylate reductase: Plav_2265.
L-1-Pyrroline-3-hydroxy-5-carboxylate => Hydroxyproline. Hydroxyproline + NADP+ <=> L-1-Pyrroline-3-hydroxy-5-carboxylate + NADPH + H+ (R03293, EC 1.5.1.2). Catalysed by pyrroline-5-carboxylate reductase: Plav_2265.
L-erythro-4-Hydroxyglutamate => (4R)-4-Hydroxy-2-oxoglutarate. L-erythro-4-Hydroxyglutamate + 2-Oxoglutarate <=> (4R)-4-Hydroxy-2-oxoglutarate + L-Glutamate (R05052, EC 2.6.1.1). Catalysed by aspartate aminotransferase: Plav_2300.
L-erythro-4-Hydroxyglutamate => (4R)-4-Hydroxy-2-oxoglutarate. D-Aspartate + (4R)-4-Hydroxy-2-oxoglutarate <=> Oxaloacetate + L-erythro-4-Hydroxyglutamate (R05053, EC 2.6.1.21). Catalysed by D-alanine transaminase: Plav_3125.
Peptide => L-Proline. Peptide + H2O <=> L-Proline + Peptide (R00135, EC 3.4.11.5). Catalysed by proline iminopeptidase: Plav_0503.

Other genes on the map:
Plav_0161: aminotransferase class-III

Modules complete in this genome:
Proline biosynthesis, glutamate => proline (M00015)
